Organism: Cardamine hirsuta
Source: MapMan bin assignment (PLAZA 5.0)

Zeaxanthin epoxidase (1):
CARHR280630

Neoxanthin synthase (1):
CARHR059530

Neoxanthin cofactor (1):
CARHR027570

Neoxanthin cleavage protein (5):
CARHR029310, CARHR071900, CARHR089320, CARHR099930, CARHR225120

Xanthoxin oxidase (1):
CARHR042470

Xanthoxin oxidase molybdopterin sulfurase (1):
CARHR017020

Aldehyde oxidase (3):
CARHR003930, CARHR191880, CARHR119530

MapMan bin: Phytohormone action > abscisic acid > biosynthesis
Identifier: 11.1.1
Parent bin: Phytohormone action > abscisic acid
Child terms with annotated genes: Phytohormone action > abscisic acid > biosynthesis > zeaxanthin epoxidase (ABA1) (1); Phytohormone action > abscisic acid > biosynthesis > neoxanthin synthase (ABA4) (1); Phytohormone action > abscisic acid > biosynthesis > neoxanthin biosynthesis cofactor (NXD1) (1); Phytohormone action > abscisic acid > biosynthesis > neoxanthin cleavage protein (5); Phytohormone action > abscisic acid > biosynthesis > xanthoxin oxidase (ABA2) (1); Phytohormone action > abscisic acid > biosynthesis > xanthoxin oxidase molybdopterin sulfurase (ABA3) (1); Phytohormone action > abscisic acid > biosynthesis > abscisic aldehyde oxidase (3)
